Organism: Marchantia polymorpha
Source: MapMan bin assignment (MapMan store resource 538)

Trimethylguanosine synthase (1):
mapoly0102s0034

MapMan bin: RNA processing > RNA modification > RNA 5'-end processing > RNA cap hypermethylation
Identifier: 16.2.1.4
Parent bin: RNA processing > RNA modification > RNA 5'-end processing
Child terms with annotated genes: RNA processing > RNA modification > RNA 5'-end processing > RNA cap hypermethylation > trimethylguanosine synthase (TGS1) (1)
